Organism: Algoriphagus iocasae. Proteins placed by automatic annotation (unreviewed entries).

Sub-pathway: D-glyceraldehyde 3-phosphate and glycerone phosphate from D-glucose
Step 2 of 4: glucose-6-phosphate isomerase (EC 5.3.1.9). Genes: pgi (FHS59_003096, A0A841MKQ4)
  alpha-D-glucose 6-phosphate = beta-D-fructose 6-phosphate [RHEA:11816]
Step 3 of 4: 6-phosphofructokinase (EC 2.7.1.11). Genes: pfkA (FHS59_000866, A0A841MTB7), pfkA (FHS59_001076, A0A841MTW6)
  beta-D-fructose 6-phosphate + ATP = beta-D-fructose 1,6-bisphosphate + ADP + H(+) [RHEA:16109]
Step 4 of 4: fructose-bisphosphate aldolase (EC 4.1.2.13). Genes: FHS59_001074 (A0A841MJF3)
  beta-D-fructose 1,6-bisphosphate = D-glyceraldehyde 3-phosphate + dihydroxyacetone phosphate [RHEA:14729]

Sub-pathway: D-glyceraldehyde 3-phosphate from glycerone phosphate
Step 1 of 1: triose-phosphate isomerase (EC 5.3.1.1). Genes: tpiA (FHS59_002457, A0A841MMX2)
  D-glyceraldehyde 3-phosphate = dihydroxyacetone phosphate [RHEA:18585]

Sub-pathway: pyruvate from D-glyceraldehyde 3-phosphate
Step 2 of 5: phosphoglycerate kinase (EC 2.7.2.3). Genes: pgk (FHS59_004252, A0A841MX29)
  (2R)-3-phosphoglycerate + ATP = (2R)-3-phospho-glyceroyl phosphate + ADP [RHEA:14801]
Step 3 of 5: phosphoglycerate mutase (2,3-diphosphoglycerate-dependent) (EC 5.4.2.11); phosphoglycerate mutase (2,3-diphosphoglycerate-independent) (EC 5.4.2.12). Genes: gpmI (FHS59_002020, A0A841ME82)
  (2R)-2-phosphoglycerate = (2R)-3-phosphoglycerate [RHEA:15901]
Step 4 of 5: phosphopyruvate hydratase (EC 4.2.1.11). Genes: eno (FHS59_001558, A0A841MF12)
  (2R)-2-phosphoglycerate = phosphoenolpyruvate + H2O [RHEA:10164]
Step 5 of 5: pyruvate kinase (EC 2.7.1.40). Genes: FHS59_000856 (A0A841MTA9)
  pyruvate + ATP = phosphoenolpyruvate + ADP + H(+) [RHEA:18157]

Pathway: glycolysis (carbohydrate degradation) in Algoriphagus iocasae.
